Organism: Hordeum vulgare
Source: MapMan bin assignment (PLAZA 5.0)

Genes assigned to this bin (4):
Horvu_MOREX_5H01G675400, Horvu_MOREX_1H01G032300, Horvu_MOREX_4H01G328700, Horvu_MOREX_3H01G712100

MapMan bin: External stimuli response > pathogen > pattern-triggered immunity (PTI) network > bacterial elicitor response > FLS2-BAK1 flagellin receptor complex > dynamically associated protein kinase (BIK1)
Identifier: 26.9.1.1.1.3
Parent bin: External stimuli response > pathogen > pattern-triggered immunity (PTI) network > bacterial elicitor response > FLS2-BAK1 flagellin receptor complex
